vitamin E biosynthesis (tocopherols)

Organism: Vitis vinifera
Source: GrapeCyc enzyme list, placed on PMN pathways by enzyme name (computationally predicted pathway/genome database)

Reaction steps:
1. 3-(4-hydroxyphenyl)pyruvate + dioxygen => CO2 + homogentisate (EC 1.13.11.27; 4-HYDROXYPHENYLPYRUVATE-DIOXYGENASE-RXN)
   enzyme: 4-hydroxyphenylpyruvate dioxygenase, encoded by Vitvi02g00763, Vitvi12g00071
2. H+ + homogentisate + phytyl diphosphate => 2-methyl-6-phytyl-1,4-benzoquinol + CO2 + diphosphate (EC 2.5.1.115; RXN-2541)
   enzyme: homogentisate phytyltransferase, encoded by Vitvi14g01778, Vitvi08g01795, Vitvi11g01205
3. S-adenosyl-L-methionine + 2-methyl-6-phytyl-1,4-benzoquinol => H+ + 2,3-dimethyl-6-phytyl-1,4-benzoquinol + S-adenosyl-L-homocysteine (EC 2.1.1.295; RXN-2542)
   enzyme: 2-methyl-6-phytyl-1,4-benzoquinone methyltransferase, encoded by Vitvi05g00606, Vitvi07g00066
4. 2,3-dimethyl-6-phytyl-1,4-benzoquinol => γ-tocopherol (EC 5.5.1.24; RXN-2543)
   enzyme: gamma-tocopherol cyclase, encoded by Vitvi04g00313
5. S-adenosyl-L-methionine + γ-tocopherol => H+ + S-adenosyl-L-homocysteine + α-tocopherol (EC 2.1.1.95; TOCOPHEROL-O-METHYLTRANSFERASE-RXN)
   enzyme: gamma-tocopherol methyltransferase, encoded by Vitvi16g01509
6. 2-methyl-6-phytyl-1,4-benzoquinol => δ-tocopherol (EC 5.5.1.24; RXN-2561)
   enzyme: delta-tocopherol cyclase, encoded by Vitvi04g00313
   follows step 2
7. S-adenosyl-L-methionine + δ-tocopherol => H+ + β-tocopherol + S-adenosyl-L-homocysteine (EC 2.1.1.95; RXN-2562)
   enzyme: delta-tocopherol methyltransferase, encoded by Vitvi16g01509

Genes (9): Vitvi02g00763, Vitvi12g00071, Vitvi14g01778, Vitvi08g01795, Vitvi11g01205, Vitvi05g00606, Vitvi07g00066, Vitvi04g00313, Vitvi16g01509

Identifier: PWY-1422
Synonyms: tocopherol biosynthesis
Pathway class: Vitamin Biosynthesis; Quinol and Quinone Biosynthesis
Evidence in the reference record: computational

Summary (from the reference record of this pathway):
Vitamin E refers to a collection of tocopherols including alpha-, beta-, gamma-, and delta-tocopherols which differ only in the number and position of methyl groups on the chromanol ring. Tocopherols are essential dietary components for humans and animals and act primarily as antioxidants. As for plants, they are proposed to be involved in the protection of chloroplast lipids and chlorophylls against oxidative damages. Alpha-tocopherol has been shown with the highest vitamin E activity. Tocopherols are synthesized only by photosynthetic organisms. Genes of all the pathway enzymes have been cloned from Arabidopsis.
